Organism: Aquilegia oxysepala
Source: MapMan bin assignment (PLAZA 5.0)

Genes assigned to this bin (1):
- Aqoxy1G04164

MapMan bin: Photosynthesis > photophosphorylation > chlororespiration > non-heme diiron quinol oxidase (PTOX)
Identifier: 1.1.8.2
Parent bin: Photosynthesis > photophosphorylation > chlororespiration
